Carbohydrate-active enzymes of one genome, by CAZy family (locus or protein name [GenBank protein]).
Glycoside Hydrolases (GH) in 50 proteins; GlycosylTransferases (GT) in 43 proteins; Polysaccharide Lyases (PL) in 17 proteins; Carbohydrate Esterases (CE) in 6 proteins; Carbohydrate-Binding Modules (CBM) in 13 proteins

GH1
  PL145_11500 [WKV52765.1]
  PL145_18225 [WKV49835.1]
  PL145_18275 [WKV49843.1]
  PL145_22695 (AscB) [WKV50600.1]
  PL145_18280 [WKV49844.1]
GH2
  PL145_05330 [WKV51666.1]
GH3
  PL145_03995 (BglX) [WKV51431.1]
  PL145_04250 [WKV51478.1]
  PL145_22355 (NagZ) [WKV50539.1]
GH5+CBM5
  PL145_21795 [WKV50441.1]
GH8
  PL145_14505 [WKV49181.1]
GH19
  PL145_15670 [WKV49385.1]
  PL145_12955 (fragment) [WKV48908.1]
GH23
  PL145_08505 (MltC) [WKV52240.1]
  PL145_19850 (MltF) [WKV50103.1]
  PL145_17150 (SltY) [WKV49637.1]
GH23+CBM50+CBM50
  PL145_19450 (MltD) [WKV50042.1]
GH24
  PL145_16745 [WKV49563.1]
GH26
  PL145_16155 [WKV49468.1]
GH28
  PL145_15085 [WKV49277.1]
  PL145_07320 [WKV52015.1]
  PL145_18655 [WKV49912.1]
GH30
  PL145_01475 [WKV50975.1]
GH31
  PL145_22385 [WKV50544.1]
GH32
  PL145_11695 [WKV52803.1]
GH33
  PL145_14365 [WKV49155.1]
  PL145_17765 [WKV49747.1]
GH36
  PL145_04925 [WKV51594.1]
GH42
  PL145_20625 [WKV50242.1]
GH43+CBM91
  PL145_09540 [WKV52897.1]
GH53
  PL145_20620 [WKV50241.1]
GH73
  PL145_21965 (FlgJ) [WKV50471.1]
  PL145_23135 (fragment) [WKV53060.1]
GH77
  PL145_15470 (MalQ) [WKV49345.1]
GH102
  PL145_08375 (MltA) [WKV52218.1]
GH103
  PL145_00640 [WKV50831.1]
  PL145_09370 (MltB) [WKV52398.1]
GH104
  PL145_21780 [WKV50438.1]
GH105
  PL145_18635 [WKV49908.1]
  PL145_17885 [WKV49769.1]
GH186
  PL145_22185 [WKV50508.1]
GHnc
  PL145_05435 [WKV51685.1]
  PL145_16440 [WKV49510.1]
  PL145_10535 [WKV52603.1]
  PL145_04420 [WKV51507.1]
  PL145_22305 (MltG) [WKV50529.1]
GT1
  PL145_08985 [WKV52331.1]
  PL145_21705 [WKV50431.1]
GT2
  PL145_14485 (BcsA) [WKV49177.1]
  PL145_06380 [WKV51852.1]
  PL145_06350 [WKV51847.1]
  PL145_13665 (ArnC) [WKV49034.1]
  PL145_22190 (MdoH) [WKV50509.1]
  PL145_12785 [WKV48876.1]
  PL145_10715 [WKV52635.1]
  PL145_04295 [WKV51486.1]
  PL145_13805 [WKV49061.1]
  PL145_09615 [WKV52444.1]
  PL145_12775 [WKV48874.1]
GT4
  PL145_10710 [WKV52912.1]
  PL145_16905 [WKV52986.1]
  PL145_12750 [WKV48870.1]
  PL145_10705 [WKV52634.1]
  PL145_06395 [WKV51855.1]
  PL145_12765 [WKV48873.1]
  PL145_06385 [WKV51853.1]
  PL145_06390 [WKV51854.1]
GT5
  PL145_15420 (GlgA) [WKV49336.1]
GT9
  PL145_12745 (RfaQ) [WKV48869.1]
  PL145_12760 [WKV48872.1]
  PL145_12735 (RfaF) [WKV48867.1]
  PL145_12740 (RfaC) [WKV48868.1]
GT19
  PL145_08200 (LpxB) [WKV52184.1]
GT26
  PL145_15155 (RffM) [WKV49289.1]
GT28
  PL145_17585 (MurG) [WKV49717.1]
GT30
  PL145_12770 (WaaA) [WKV52941.1]
GT35
  PL145_15425 (GlgP) [WKV49337.1]
GT41
  PL145_22070 [WKV53048.1]
GT51
  PL145_15560 (MrcA) [WKV49363.1]
  PL145_11860 (MtgA) [WKV48718.1]
  PL145_19605 (MrcB) [WKV50067.1]
GT56
  PL145_15145 [WKV49287.1]
GT81
  PL145_02060 [WKV51079.1]
GT83
  PL145_13650 (ArnT) [WKV49031.1]
GT119
  PL145_06970 (MrdB) [WKV51949.1]
  PL145_17580 (FtsW) [WKV49716.1]
GT120
  PL145_15150 (WzyE) [WKV49288.1]
GT121
  PL145_12755 [WKV48871.1]
GTnc
  PL145_06340 [WKV51845.1]
PL1
  PL145_19895 [WKV50111.1]
  PL145_10325 (fragment) [WKV52564.1]
  PL145_10320 (fragment) [WKV52563.1]
  PL145_19890 [WKV50110.1]
  PL145_19900 [WKV50112.1]
  PL145_15645 [WKV49380.1]
  PL145_15640 [WKV49379.1]
  PL145_15635 [WKV49378.1]
PL2
  PL145_01065 [WKV50904.1]
PL3
  PL145_20585 [WKV50237.1]
PL4
  PL145_08745 [WKV52284.1]
PL9
  PL145_21790 [WKV50440.1]
  PL145_02955 [WKV51243.1]
PL10
  PL145_02560 (PelA) [WKV51172.1]
PL22
  PL145_00945 [WKV50884.1]
PL26
  PL145_04790 [WKV51571.1]
PL38
  PL145_11855 [WKV48717.1]
CE4
  PL145_18920 (PuuE) [WKV49951.1]
CE8
  PL145_03815 [WKV51396.1]
  PL145_19880 [WKV50108.1]
CE9
  PL145_06830 (NagA) [WKV51928.1]
CE11
  PL145_17610 (LpxC) [WKV49722.1]
CE12
  PL145_19885 [WKV50109.1]
CBM4+GH148
  PL145_02855 [WKV51225.1]
CBM48+GH13
  PL145_11535 [WKV52772.1]
  PL145_15410 (GlgX) [WKV49334.1]
CBM50
  PL145_18735 (NlpD) [WKV53005.1]
  PL145_02655 (MepM) [WKV51190.1]
CBM50+CBM50
  PL145_16970 (AmiB) [WKV49602.1]
CBM63
  PL145_01765 [WKV51028.1]
CBM108
  PL145_03950 [WKV51423.1]
CBMnc
  PL145_10290 [WKV52557.1]
CBMnc+GH13
  PL145_15405 (GlgB) [WKV49333.1]

Together, these records describe Dickeya fangzhongdai PL145.